# LOC106318520 targets (part 2 of 2)

Organism: Brassica oleracea
Source: PlantRegMap

Genes with the motif in their promoter, continued:
LOC106316815, LOC106318104, LOC106323081, LOC106342865, LOC106328544, LOC106293860, LOC106309488, LOC106330461, LOC106307701, LOC106322818, LOC106328825, LOC106317063, LOC106342745, LOC106326726, LOC106337220, LOC106309866, LOC106335635, LOC106342412, LOC106325537, LOC106304562, LOC106323154, LOC106320021, LOC106337797, LOC106335301, LOC106317591,
LOC106334476, LOC106299395, LOC106294213, LOC106325417, LOC106344226, LOC106327465, LOC106327237, LOC106321809, LOC106307907, LOC106339793, LOC106315773, LOC106293553, LOC106296602, LOC106325370, LOC106315132, LOC106323479, LOC106311769, LOC106313664, LOC106340332, LOC106331142, LOC106306232, LOC106293032, LOC106302927, LOC106320355, LOC106296044,
LOC106304864, LOC106309152, LOC106319003, LOC106321189, LOC106317054, LOC106302157, LOC106298529, LOC106296826, LOC106296331, LOC106324333, LOC106344225, TRNAR-CCU, LOC106342797, LOC106335760, LOC106331276, LOC106311806, LOC106295181, LOC106340750, LOC106303311, LOC106337354, LOC106318313, LOC106292165, LOC106296691, LOC106315439, LOC106306584,
LOC106312656, LOC106306720, LOC106324878, LOC106299596, TRNAD-GUC, LOC106319034, LOC106314863, LOC106314111, LOC106307177, LOC106334519, LOC106323176, LOC106294816, LOC106342029, LOC106293871, LOC106344145, LOC106300179, LOC106326494, LOC106319618, LOC106295172, LOC106337123, LOC106298665, LOC106301990, LOC106293495, LOC106339959, LOC106334317,
LOC106328135, LOC106330862, LOC106321796, LOC106317818, LOC106341783, LOC106296058, LOC106319261, LOC106334174, LOC106294982, LOC106303921, LOC106308346, LOC106315817, LOC106338750, LOC106315318, LOC106343223, LOC106298161, LOC106315614, LOC106311382, LOC106334564, LOC106335087, LOC106315756, LOC106315946, LOC106339381, LOC106323927, LOC106325138,
LOC106318748, LOC106334453, LOC106303565, LOC106342721, LOC106294287, LOC106333609, LOC106299070, LOC106298685, LOC106343970, LOC106314043, LOC106318036, LOC106294540, LOC106335926, LOC106317749, LOC106338573, LOC106344726, LOC106305142, LOC106313624, LOC106313553, LOC106307566, LOC106331629, LOC106297354, LOC106295669, LOC106310794, LOC106337839,
LOC106317628, LOC106341844, LOC106299467, LOC106334941, LOC106310494, LOC106313626, LOC106327185, LOC106308025, LOC106313498, LOC106299064, LOC106302411, LOC106335246, LOC106293076, LOC106297319, LOC106333884, LOC106301054, LOC106341490, LOC106299328, LOC106333272, LOC106297307, LOC106342595, LOC106323308, LOC106293478, LOC106341691, LOC106298298,
LOC106300095, LOC106331491, LOC106295081, LOC106310003, LOC106329746, LOC106337790, LOC106294991, LOC106326975, LOC106310242, LOC106302327, LOC106321440, LOC106305385, LOC106327247, LOC106336838, LOC106293102, LOC106295382, LOC106315668, LOC106327660, LOC106296367, LOC106328914, LOC106338089, LOC106294980, LOC106335347, LOC106293088, LOC106298362,
LOC106329469, LOC106322810, LOC106300761, LOC106323583, LOC106344884, LOC106292190, LOC106340150, LOC106306321, LOC106312079, LOC106322454, LOC106317731, LOC106326413, LOC106303056, LOC106317855, LOC106324170, LOC106299081, LOC106311600, LOC106327242, LOC106327523, LOC106323950, LOC106310790, LOC106296283, LOC106293678, LOC106297767, LOC106321248,
LOC106321471, LOC106330607, LOC106296552, LOC106311001, LOC106311845, LOC106297809, LOC106335398, LOC106339919, LOC106339737, LOC106310152, LOC106302961, LOC106294609, LOC106319515, LOC106301048, LOC106330571, LOC106339256, LOC106330744, LOC106342928, LOC106304526, LOC106343078, LOC106305874, LOC106317394, LOC106302590, LOC106315945, LOC106321605,
LOC106309477, LOC106294334, LOC106331581, LOC106304862, LOC106318062, LOC106344491, LOC106319801, LOC106331790, LOC106328322, LOC106307134, LOC106314338, LOC106329359, LOC106307436, LOC106341763, LOC106326932, LOC106330688, LOC106341171, LOC106332311, LOC106306025, LOC106340540, LOC106328104, LOC106292672, LOC106309013, orf116, LOC106300455,
TRNAK-CUU, LOC106306000, LOC106308728, LOC106332250, LOC106324010, LOC106315610, LOC106298459, LOC106307005, LOC106318954, LOC106335309, LOC106332469, LOC106319433, LOC106309992, LOC106317228, LOC106336087, LOC106309142, LOC106309120, LOC106315809, LOC106314635, TRNAS-UGA, LOC106341978, LOC106334948, LOC106338915, LOC106319968, LOC106330484,
LOC106308083, LOC106296020, LOC106311932, LOC106342376, LOC106303181, LOC106293015, LOC106344508, LOC106341802, LOC106302604, LOC106293589, LOC106299040, LOC106333840, LOC106325572, LOC106319281, LOC106341252, LOC106294301, LOC106314054, orf113b, LOC106308742, LOC106331345, LOC106318250, LOC106309492, LOC106292725, LOC106327618, LOC106319038,
LOC106296252, LOC106318681, LOC106315315, LOC106311468, LOC106309058, LOC106303485, LOC106312543, LOC106311993, LOC106300582, LOC106306759, LOC106323249, LOC106318295, LOC106329391, LOC106296729, LOC106306629, LOC106309644, LOC106312584, LOC106301909, LOC106334989, LOC106327963, LOC106304077, LOC106310086, LOC106330557, LOC106341960, LOC106326343,
LOC106301063, LOC106341601, LOC106310168, LOC106294429, LOC106328077, LOC106310869, LOC106301161, LOC106322228, LOC106326010, LOC106334090, LOC106292527, LOC106300692, LOC106330990, LOC106334949, LOC106304122, LOC106312874, LOC106335351, LOC106313120, LOC106315302, LOC106306697, LOC106294237, LOC106308640, LOC106330641, LOC106304908, LOC106312255,
LOC106335653, LOC106317989, LOC106312423, LOC106329073, LOC106310193, LOC106314547, LOC106339265, LOC106315194, LOC106318235, LOC106302857, LOC106328193, LOC106318928, LOC106296344, LOC106297012, LOC106341260, LOC106305032, LOC106326524, LOC106320679, LOC106318791, LOC106343864, LOC106345057, LOC106336739, LOC106304517, LOC106321912, LOC106331875,
LOC106293938, LOC106314207, LOC106336584, LOC106313335, LOC106310994, LOC106296901, LOC106330759, LOC106314636, LOC106313299, LOC106339001, LOC106313405, LOC106332140, LOC106344967, LOC106327811, LOC106330408, LOC106312145, LOC106293409, LOC106337332, LOC106331918, TRNAL-CAA, LOC106316111, LOC106334189, LOC106332209, LOC106314629, LOC106298552,
LOC106322841, LOC106293057, LOC106320785, LOC106340298, LOC106307756, LOC106310148, LOC106335470, LOC106314026, LOC106307042, LOC106297038, LOC106317248, TRNAH-GUG, LOC106328390, LOC106340200, LOC106295123, LOC106335282, LOC106297588, LOC106335883, LOC106293659, LOC106338686, LOC106315918, LOC106308964, LOC106323056, LOC106330447, LOC106314917,
LOC106340382, LOC106300185, LOC106324191, LOC106300997, LOC106307617, LOC106323890, LOC106324111, LOC106337836, LOC106309237, LOC106339954, LOC106315416, LOC106316000, LOC106342043, LOC106307523, LOC106311598, LOC106321272, LOC106321588, LOC106341598, LOC106299166, LOC106337638, LOC106342208, LOC106338991, LOC106305257, LOC106339231, LOC106333213,
LOC106333563, LOC106328818, LOC106305901, LOC106321020, LOC106302701, LOC106337338, LOC106334460, LOC106318628, LOC106292454, LOC106307654, LOC106312610, LOC106324448, LOC106292439, LOC106300312, LOC106337680, LOC106293003, LOC106318021, LOC106300377, LOC106333589, LOC106332107, LOC106338048, LOC106309707, LOC106306588, LOC106344278, LOC106298973,
LOC106302478, LOC106321144, LOC106331917, LOC106293870, LOC106319461, LOC106331287, LOC106332814, LOC106334491, LOC106330655, LOC106304970, LOC106301565, LOC106306389, LOC106312777, LOC106306213, LOC106293846, LOC106336836, LOC106328381, LOC106309544, LOC106304103, LOC106315977, LOC106304657, LOC106326596, LOC106314594, LOC106339406, LOC106344147,
LOC106301435, LOC106335494, LOC106322712, LOC106330093, LOC106324089, LOC106295363, LOC106339666, LOC106295307, LOC106317238, LOC106324562, LOC106309750, LOC106311481, LOC106293902, LOC106316398, LOC106323815, LOC106310538, LOC106314933, LOC106319589, LOC106300401, LOC106302066, LOC106319024, LOC106319385, LOC106341993, LOC106336825, LOC106294596,
LOC106319298, LOC106297704, LOC106318249, LOC106329773, LOC106313415, LOC106302851, LOC106334300, LOC106332490, LOC106312622, LOC106334965, LOC106307871, LOC106294175, LOC106337691, LOC106337477, LOC106306730, LOC106320402, LOC106327295, LOC106319754, LOC106302869, LOC106329325, LOC106343213, LOC106326774, LOC106293648, LOC106309926, LOC106299986,
LOC106324933, LOC106307237, LOC106316565, LOC106327077, LOC106304151, LOC106329220, LOC106343770, LOC106307579, LOC106308462, LOC106334249, LOC106302162, LOC106301166, LOC106342802, LOC106336506, LOC106306216, LOC106301336, LOC106326538, LOC106338542, LOC106311907, LOC106293371, LOC106338170, LOC106298882, LOC106338846, LOC106323164, LOC106313218,
LOC106338225, LOC106303095, LOC106296333, LOC106315963, LOC106339519, TRNAN-GUU, LOC106329470, LOC106296725, LOC106311868, LOC106306170, LOC106326469, LOC106300831, LOC106311547, LOC106305110, LOC106341262, LOC106310064, LOC106300598, LOC106295857, LOC106302107, LOC106329991, LOC106325329, LOC106294323, LOC106328610, LOC106335373, LOC106315600,
LOC106293725, LOC106310919, LOC106336882, LOC106313022, LOC106340301, LOC106339420, LOC106336421, LOC106320910, LOC106329315, LOC106335569, LOC106330807, LOC106344382, LOC106305898, LOC106311430, LOC106297351, LOC106323129, LOC106292720, LOC106306027, LOC106316093, LOC106315084, LOC106341139, LOC106302494, LOC106308265, LOC106292571, LOC106295870,
LOC106333172, LOC106338415, LOC106321236, LOC106316078, LOC106301418, LOC106326254, LOC106320174, LOC106299500, LOC106299136, LOC106292663, LOC106332497, LOC106312010, LOC106319083, LOC106326811, LOC106292756, LOC106293829, LOC106311559, LOC106342637, LOC106338543, LOC106302538, LOC106325851, LOC106298681, LOC106326442, LOC106315626, LOC106327698,
LOC106334151, LOC106305030, LOC106324216, LOC106327658, LOC106305695, LOC106330676, LOC106294928, LOC106330221, LOC106309592, LOC106324142, LOC106332858, LOC106316774, LOC106342612, LOC106327991, LOC106333516, LOC106306868, LOC106312817, LOC106296601, LOC106337478, LOC106295941, LOC106311261, LOC106327982, LOC106328080, LOC106344282, LOC106298372,
LOC106303268, LOC106317931, LOC106320387, LOC106320483, LOC106292442, LOC106325308, LOC106297783, LOC106313193, LOC106308818, LOC106331878, LOC106323259, LOC106321627, LOC106305310, LOC106343837, LOC106313521, LOC106317246, LOC106317730, LOC106331487, LOC106293249, LOC106301987, LOC106336064, LOC106313147, LOC106336611, LOC106294676, LOC106336758,
LOC106338884, LOC106336459, LOC106308819, LOC106307039, LOC106295744, LOC106317362, LOC106306149, LOC106336994, LOC106328998, LOC106293941, LOC106292838, LOC106333857, LOC106330758, LOC106342494, LOC106307078, LOC106304183, LOC106344639, LOC106327631, LOC106309485, LOC106317633, LOC106332335, LOC106315482, LOC106323199, LOC106297898, LOC106316887,
LOC106332923, LOC106315869, LOC106334282, LOC106301467, LOC106320560, LOC106327229, LOC106295454, LOC106322060, LOC106311500, LOC106335713, LOC106318334, LOC106335625, LOC106325680, LOC106314015, LOC106339531, LOC106295892, LOC106321063, LOC106297219, LOC106298773, LOC106339506, LOC106314012, LOC106326190, LOC106294755, LOC106341420, LOC106312635,
LOC106298587, LOC106336192, LOC106302460, LOC106300695, LOC106318072, LOC106292898, LOC106324844, LOC106335145, trnS, LOC106318253, LOC106336513, LOC106322823, LOC106324550, LOC106328421, LOC106301349, LOC106323061, LOC106343166, LOC106320956, LOC106300593, LOC106293876, LOC106340063, LOC106292961, LOC106329934, LOC106322793, LOC106341925,
LOC106308760, LOC106335880, LOC106341405, LOC106343553, LOC106293810, LOC106313146, LOC106292576, LOC106323776, LOC106295234, LOC106297160, LOC106327524, LOC106303261, LOC106296442, LOC106333197, LOC106325505, LOC106295128, LOC106302317, ccmFN1, LOC106321095, LOC106338876, LOC106334712, LOC106330290, LOC106311714, LOC106298725, LOC106312943,
LOC106334368, LOC106306898, LOC106336950, LOC106309522, LOC106294720, LOC106331323, LOC106299924, LOC106314172, LOC106323774, LOC106318442, LOC106297682, LOC106329089, LOC106343427, LOC106341201, LOC106294110, LOC106331152, LOC106325364, LOC106311515, LOC106299850, LOC106344466, LOC106303094, LOC106344583, LOC106340899, LOC106294481, LOC106306217,
LOC106305669, LOC106301430, LOC106302972, LOC106323885, LOC106330747, LOC106315949, LOC106343911, LOC106312463, LOC106321472, LOC106320396, LOC106315220, LOC106330565, LOC106314934, LOC106324158, LOC106325112, LOC106310338, TRNAV-UAC, LOC106336865, LOC106343405, LOC106300326, LOC106336011, LOC106327222, LOC106292245, LOC106299868, LOC106319467,
LOC106339336, LOC106295544, LOC106337897, LOC106338396, LOC106312797, LOC106340814, LOC106333591, LOC106331279, LOC106327459, LOC106342448, LOC106316756, LOC106339089, LOC106317310, LOC106293799, LOC106295059, LOC106298557, LOC106332700, LOC106301474, LOC106339537, LOC106338079, LOC106320347, LOC106338751, LOC106309244, LOC106318350, LOC106304529,
LOC106324655, LOC106336484, LOC106305902, LOC106328488, LOC106304960, LOC106328050, LOC106327575, LOC106304524, LOC106314105, LOC106323341, LOC106308425, LOC106324584, LOC106342113, LOC106312136, LOC106334578, LOC106295374, LOC106297387, LOC106311702, LOC106339890, TRNAE-UUC, LOC106318648, LOC106342763, LOC106319758, LOC106320242, LOC106311518,
LOC106320896, LOC106344980, LOC106296186, LOC106336487, LOC106343747, LOC106330946, LOC106336261, LOC106317735, LOC106313258, LOC106292648, LOC106324226, LOC106311004, LOC106326224, LOC106324024, LOC106339197, LOC106300759, LOC106336911, LOC106318779, LOC106325380, LOC106308282, LOC106336220, LOC106301167, LOC106293286, LOC106307957, LOC106307433,
LOC106301231, LOC106313669, LOC106336055, LOC106315836, LOC106328963, LOC106335952, LOC106327303, LOC106306449, LOC106303103, LOC106319168, LOC106295638, LOC106341694, LOC106323206, LOC106312203, LOC106296572, LOC106338923, LOC106311722, LOC106311741, LOC106300553, LOC106339232, LOC106293358, LOC106311974, LOC106327371, LOC106339939, LOC106327254,
LOC106317977, LOC106341502, LOC106316302, LOC106294592, LOC106333358, LOC106297542, LOC106324784, LOC106321193, LOC106303680, LOC106337036, LOC106308689, LOC106325408, LOC106309293, LOC106334130, LOC106294753, LOC106341854, LOC106334987, LOC106295513, LOC106341245, LOC106331255, LOC106342796, LOC106313798, nad2, LOC106323657, LOC106336860,
LOC106312278, LOC106325895, LOC106295510, LOC106297253, LOC106295398, LOC106302016, LOC106301958, LOC106304250, LOC106326898, LOC106328964, LOC106310059, LOC106301441, LOC106324622, LOC106292563, LOC106307127, LOC106343518, LOC106325041, LOC106308647, LOC106319878, LOC106326244, LOC106297044, LOC106321252, LOC106332987, LOC106320363, LOC106309852,
LOC106327025, LOC106297130, LOC106292456, LOC106298477, LOC106298194, LOC106296258, LOC106311342, LOC106339967, LOC106295717, LOC106317974, LOC106341454, LOC106327426, LOC106318986, LOC106317724, LOC106312037, LOC106329297, LOC106333775, LOC106334781, LOC106318559, LOC106343109, LOC106322443, LOC106304034, LOC106295849, LOC106326527, LOC106325637,
LOC106320078, LOC106306854, LOC106296101, LOC106337964, LOC106328136, LOC106330710, LOC106333740, LOC106292307, LOC106300241, LOC106324571, LOC106338756, LOC106308110, LOC106337023, LOC106293696, LOC106296548, LOC106331911, LOC106299992, LOC106315675, LOC106319222, LOC106320831, LOC106335733, LOC106304148, LOC106343356, LOC106307505, LOC106328321,
LOC106316661, LOC106338252, LOC106338782, LOC106341255, LOC106292699, LOC106312579, LOC106302783, LOC106320446, LOC106331058, LOC106300586, LOC106339570, LOC106313515, LOC106344644, LOC106322473, LOC106318809, LOC106332232, LOC106319058, LOC106342190, LOC106322698, LOC106318320, LOC106324061, LOC106322197, LOC106318358, LOC106328701, LOC106326990,
LOC106337054, LOC106333964, LOC106314649, LOC106325431, LOC106328283, LOC106292791, LOC106306485, LOC106324923, LOC106294104, LOC106297867, LOC106324538, LOC106332602, LOC106337202, LOC106325026, LOC106337298, LOC106314955, LOC106293095, LOC106332653, LOC106295791, LOC106308618, LOC106311431, LOC106336881, LOC106312888, LOC106314283, LOC106339226,
LOC106301609, LOC106322785, LOC106313523, LOC106295381, LOC106324237, TRNAI-UAU, LOC106337807, LOC106311205, LOC106331621, LOC106343769, LOC106315848, LOC106298026, orf100b, LOC106310815, LOC106337649, LOC106316114, LOC106342015, LOC106308733, LOC106325556, LOC106314875, LOC106312657, LOC106337808, LOC106318478, LOC106306123, LOC106319258,
LOC106337128, LOC106311565, LOC106323904, LOC106295943, LOC106322914, LOC106322778, LOC106333621, LOC106307380, LOC106334304, LOC106295994, LOC106309659, LOC106334201, LOC106297174, LOC106308790, LOC106318477, LOC106343271, LOC106332443, LOC106305155, LOC106315238, LOC106325136, LOC106330142, LOC106332433, LOC106318245, LOC106336970, LOC106304583,
LOC106318215, LOC106312240, LOC106338710, LOC106331791, LOC106303700, LOC106318375, LOC106338109, LOC106315857, LOC106324796, LOC106315821, LOC106309431, LOC106325019, LOC106292404, LOC106328810, LOC106330577, LOC106319397, LOC106303191, LOC106342236, LOC106330614, LOC106309792, LOC106334489, LOC106300740, LOC106341228, LOC106316429, LOC106330191,
LOC106330961, LOC106308181, LOC106326880, LOC106325418, LOC106319875, LOC106331074, LOC106295880, LOC106334430, LOC106313975, LOC106316763, LOC106315727, LOC106295004, LOC106307282, LOC106341367, LOC106334198, LOC106338877, LOC106311259, LOC106299577, LOC106300165, LOC106319816, LOC106339394, LOC106303605, LOC106292856, LOC106307558, LOC106324059,
LOC106316064, LOC106306567, LOC106307500, LOC106323169, LOC106321535, LOC106324939, LOC106334662, LOC106294211, LOC106300603, LOC106299474, LOC106338940, LOC106305720, LOC106295282, LOC106298178, LOC106319538, LOC106307026, LOC106306953, LOC106315382, LOC106299905, LOC106338506, LOC106329088, LOC106344932, LOC106298167, LOC106315193, LOC106337811,
LOC106298859, LOC106335497, LOC106311496, LOC106299863, LOC106334916, LOC106300361, LOC106305930, LOC106339058, LOC106311906, LOC106318264, LOC106322746, LOC106329015, LOC106295113, LOC106339849, LOC106329000, LOC106318223, LOC106292660, LOC106337350, LOC106294953, LOC106298045, LOC106307913, LOC106326807, LOC106310856, LOC106331985, LOC106333528,
LOC106308495, LOC106313377, LOC106300749, LOC106314753, LOC106316332, LOC106320716, LOC106301873, LOC106306888, LOC106328904, LOC106302982, LOC106302443, LOC106310384, LOC106328552, LOC106333795, LOC106344715, LOC106309015, LOC106332303, LOC106326509, LOC106314372, LOC106320516, LOC106344767, LOC106311389, LOC106327108, LOC106330629, LOC106337396,
LOC106311425, LOC106316272, LOC106324479, LOC106338155, LOC106295144, LOC106294787, LOC106301894, LOC106317017, LOC106302835, LOC106306143, LOC106306909, LOC106301833, LOC106306097, LOC106338003, LOC106292806, LOC106315547, LOC106306785, LOC106300146, LOC106308634, LOC106327425, LOC106315638, LOC106311217, LOC106338597, LOC106332031, LOC106341928,
LOC106316102, LOC106342059, LOC106293047, LOC106318319, LOC106292341, LOC106343765, LOC106344850, LOC106295421, LOC106315077, LOC106318214, LOC106305945, LOC106300672, LOC106309311, LOC106307344, LOC106331388, LOC106300164, LOC106326842, LOC106343848, LOC106325662, LOC106309856, TRNAE-CUC, LOC106342009, LOC106328182, LOC106318279, LOC106292347,
LOC106334325, LOC106303638, LOC106333495, LOC106331708, LOC106300438, LOC106344935, LOC106306050, LOC106292466, LOC106311520, LOC106322634, LOC106338681, LOC106326908, LOC106324103, LOC106334721, LOC106336315, LOC106320877, LOC106311654, LOC106344570, LOC106301425, LOC106308856, LOC106295765, LOC106343688, LOC106316453, LOC106294587, LOC106304578,
LOC106293104, LOC106336655, LOC106334233, LOC106300871, LOC106301679, LOC106298569, LOC106307948, LOC106313165, LOC106297356, LOC106311698, LOC106339404, LOC106316954, LOC106312646, LOC106329321, LOC106332835, LOC106337835, LOC106328895, LOC106310782, LOC106324822, LOC106336638, LOC106323727, LOC106344662, LOC106321234, LOC106315489, LOC106325429,
LOC106327777, LOC106342005, LOC106306374, LOC106326355, LOC106310925, LOC106316163, LOC106295331, LOC106293411, LOC106341096, LOC106331029, LOC106304091, LOC106339261, LOC106303776, LOC106336720, LOC106342509, LOC106307491, LOC106312465, LOC106297589, LOC106324745, LOC106295493, LOC106306673, LOC106317838, LOC106332149, LOC106342211, LOC106318308,
LOC106323411, LOC106334598, LOC106292323, LOC106340824, LOC106309825, LOC106302634, LOC106300305, LOC106307890, LOC106318049, LOC106311561, LOC106340658, LOC106296631, LOC106319316, LOC106344150, LOC106329913, LOC106303423, LOC106331264, LOC106300224, LOC106332820, LOC106328438, LOC106315783, LOC106323917, LOC106332328, LOC106332176, LOC106293119,
LOC106297470, LOC106298203, TRNAC-GCA, LOC106313971, LOC106324857, LOC106305253, LOC106340784, LOC106324711, LOC106314963, LOC106330169, LOC106296324, LOC106335672, LOC106302351, LOC106320214, LOC106328682, LOC106304247, LOC106335150, LOC106329616, LOC106330270, LOC106317937, LOC106302361, LOC106318125, LOC106313297, LOC106293780, LOC106307643,
LOC106322619, LOC106319861, LOC106306458, LOC106343164, LOC106330926, LOC106320837, LOC106294615, LOC106342068, LOC106324785, LOC106308753, LOC106302991, LOC106301601, LOC106316152, LOC106324652, LOC106313160, LOC106322993, LOC106341349, LOC106295160, LOC106334582, LOC106302314, LOC106338530, LOC106315942, LOC106344506, LOC106329575, LOC106325426,
LOC106311484, LOC106344944, LOC106330462, LOC106296463, LOC106292433, LOC106311187, LOC106342594, LOC106332990, LOC106344838, LOC106299716, LOC106304116, LOC106295142, LOC106321303, LOC106318146, LOC106335075, LOC106312251, LOC106318097, LOC106333613, LOC106292369, LOC106293522, LOC106299902, LOC106314746, LOC106341287, LOC106294838, LOC106295317,
LOC106326976, LOC106344780, LOC106320990, LOC106308046, LOC106308698, LOC106293034, LOC106306101, LOC106343120, LOC106341186, LOC106307959, LOC106325669, LOC106320743, LOC106312262, LOC106311478, LOC106317408, LOC106327376, LOC106297465, LOC106338971, LOC106304271, LOC106299643, LOC106319046, LOC106303007, LOC106322327, LOC106305641, LOC106306572,
LOC106312413, LOC106332056, LOC106292443, LOC106299417, LOC106338752, LOC106335750, LOC106312871, LOC106302456, LOC106336636, LOC106294913, LOC106341343, LOC106328214, LOC106322567, LOC106318318, LOC106316364, TRNAQ-CUG, LOC106330209, LOC106317210, LOC106337085, LOC106344456, LOC106294136, LOC106342731, LOC106294657, LOC106312476, LOC106312356,
LOC106300187, LOC106326983, LOC106337634, LOC106332712, LOC106335834, LOC106317536, TRNAM-CAU, LOC106323094, LOC106329036, LOC106330937, LOC106312566, LOC106300580, LOC106317469, LOC106293296, LOC106335304, LOC106302635, LOC106327335, LOC106339638, LOC106305126, LOC106310558, LOC106311826, LOC106299931, LOC106324136, LOC106319357, LOC106324451,
LOC106317722, LOC106297333, LOC106303733, LOC106330032, LOC106321220, LOC106308813, LOC106321685, LOC106294949, LOC106323131, LOC106301501, LOC106330067, LOC106308427, LOC106309955, LOC106309603, LOC106328690, LOC106322625, LOC106336768, LOC106300239, LOC106298291, LOC106340001, LOC106327902, LOC106323975, LOC106297417, LOC106324091, LOC106301568,
LOC106299135, LOC106315729, LOC106307513, LOC106327517, LOC106320728, LOC106309835, LOC106341572, LOC106299696, LOC106343252, LOC106317925, LOC106332323, LOC106297376, LOC106327143, LOC106299175, LOC106333359, LOC106340175, LOC106295188, LOC106295634, LOC106301971, LOC106312110, LOC106336614, LOC106311535, LOC106313547, LOC106329501, LOC106311575,
LOC106321718, LOC106337983, LOC106301743, LOC106295905, LOC106298730, LOC106307525, LOC106331252, LOC106333652, LOC106297100, LOC106312218, LOC106332788, LOC106312280, LOC106307368, LOC106323459, LOC106308002, LOC106343104, LOC106298628, LOC106338618, LOC106335297, LOC106309658, LOC106292226, LOC106318300, LOC106338354, LOC106325255, LOC106296522,
LOC106316978, LOC106332233, LOC106300720, LOC106332861, LOC106328367, LOC106314070, LOC106332361, LOC106320019, LOC106315726, LOC106344467, LOC106325086, LOC106330855, LOC106303137, LOC106295138, LOC106311197, LOC106309556, LOC106343617, LOC106292528, LOC106329285, LOC106321865, TRNAP-AGG, LOC106293105, LOC106334443, LOC106300506, LOC106339066,
LOC106342894, LOC106327490, LOC106331490, LOC106328548, LOC106314484, LOC106318762, nad4L, LOC106324001, LOC106315700, LOC106303308, LOC106319319, LOC106302682, LOC106313031, LOC106310143, LOC106332852, LOC106319633, LOC106337979, LOC106341477, LOC106328097, LOC106306975, LOC106306955, LOC106301663, LOC106306288, LOC106303574, LOC106334003,
LOC106294100, LOC106299994, LOC106306789, LOC106301319, LOC106308767, LOC106303240, LOC106331439, LOC106297450, LOC106329020, LOC106316709, LOC106297299, LOC106331145, LOC106307016, LOC106293624, LOC106321694, LOC106312809, LOC106304861, LOC106294556, LOC106297707, LOC106312761, LOC106342361, LOC106296875, LOC106314130, LOC106337247, LOC106303604,
LOC106327952, LOC106331598, LOC106303783, LOC106296076, LOC106303486, LOC106310153, LOC106297552, LOC106312721, LOC106306913, LOC106334761, LOC106338611, LOC106331259, LOC106295358, LOC106344497, LOC106307915, LOC106327041, LOC106318231, LOC106306595, LOC106318418, LOC106317636, LOC106302318, LOC106295357, LOC106342230, LOC106306559, LOC106319205,
LOC106345101, LOC106313805, LOC106312815, LOC106337179, LOC106312300, LOC106325051, LOC106292807, TRNAS-GCU, LOC106320796, LOC106330699, LOC106308091, LOC106307306, LOC106337872, TRNAF-GAA, LOC106328436, LOC106320372, LOC106327179, LOC106318720, LOC106311994, LOC106324160, LOC106335608, LOC106315585, LOC106330360, LOC106314703, LOC106296425,
LOC106342060, LOC106311412, LOC106339409, LOC106332320, LOC106317741, LOC106344272, LOC106344933, LOC106339690, LOC106318540, LOC106329699, LOC106295464, LOC106296206, LOC106315736, LOC106334445, LOC106300724, LOC106335936, LOC106322590, LOC106324773, LOC106314219, LOC106327564, LOC106311076, LOC106322624, LOC106305739, LOC106322115, LOC106328804,
LOC106294671, LOC106314155, LOC106308424, LOC106333312, LOC106307056, LOC106337911, LOC106329360, LOC106327945, LOC106328258, LOC106327144, LOC106345041, LOC106296241, LOC106313489, LOC106328005, LOC106313071, LOC106324087, LOC106300338, LOC106313140, LOC106292754, LOC106326825, LOC106330909, LOC106327951, LOC106331001, LOC106304739, LOC106344592,
LOC106306605, LOC106317927, LOC106328617, LOC106317656, LOC106298085, LOC106296559, LOC106329465, LOC106306783, LOC106319229
